# Folate biosynthesis - Sporomusa intestinalis JCM 13218
KEGG pathway sspr00790
Organism: Sporomusa intestinalis JCM 13218
Projected from a reference pathway through KEGG orthologs, so not all of it need apply to this organism.
Only part of this genome's gene assignments is listed here.
Class: Metabolism > Metabolism of cofactors and vitamins

Reactions:
7-Carboxy-7-carbaguanine => 7-Cyano-7-carbaguanine. 2 ATP + Ammonia + 7-Carboxy-7-carbaguanine <=> 2 AMP + 2 Diphosphate + 7-Cyano-7-carbaguanine (R09978, EC 6.3.4.20). Catalysed by 7-cyano-7-deazaguanine synthase: queC_2 (JCM13218_36140).
